Amino acid metabolism > biosynthesis > aspartate family > aspartate-derived amino acids > homoserine kinase
Chenopodium quinoa, MapMan bin assignment (PLAZA 5.0)

Identifier: 4.1.2.2.5
Parent bin: Amino acid metabolism > biosynthesis > aspartate family > aspartate-derived amino acids

Genes assigned to this bin (2):
- AUR62010176
- LOC110681864 (homoserine kinase-like)
